Organism: Rhodospirillum rubrum ATCC 11170. Proteins placed by automatic annotation (unreviewed entries).

Sub-pathway: (R)-pantoate from 3-methyl-2-oxobutanoate
Step 2 of 2: 2-dehydropantoate 2-reductase (EC 1.1.1.169). Genes: Rru_A3518 (Q2RNI3)
  (R)-pantoate + NADP(+) = 2-dehydropantoate + NADPH + H(+) [RHEA:16233]

Pathway: (R)-pantothenate biosynthesis (cofactor biosynthesis) in Rhodospirillum rubrum ATCC 11170.
